UMP biosynthesis via de novo pathway in Roseovarius gaetbuli

Class: Pyrimidine metabolism. Proteins placed by automatic annotation (unreviewed entries).

Sub-pathway: (S)-dihydroorotate from bicarbonate
Step 1 of 3: carbamoyl-phosphate synthase (glutamine-hydrolyzing) (EC 6.3.5.5); glutaminase (EC 3.5.1.2). Genes: carA (ROG8370_01660, A0A1X6Z3J0)
  hydrogencarbonate + L-glutamine + 2 ATP + H2O = carbamoyl phosphate + L-glutamate + 2 ADP + phosphate + 2 H(+) [RHEA:18633]
  L-glutamine + H2O = L-glutamate + NH4(+) [RHEA:15889]
Step 1 of 3: carbamoyl-phosphate synthase (glutamine-hydrolyzing) (EC 6.3.5.5); carbamoyl-phosphate synthase (ammonia) (EC 6.3.4.16). Genes: carB (ROG8370_02557, A0A1X6ZNE8)
  hydrogencarbonate + L-glutamine + 2 ATP + H2O = carbamoyl phosphate + L-glutamate + 2 ADP + phosphate + 2 H(+) [RHEA:18633]
  hydrogencarbonate + NH4(+) + 2 ATP = carbamoyl phosphate + 2 ADP + phosphate + 2 H(+) [RHEA:18029]
Step 2 of 3: aspartate carbamoyltransferase (EC 2.1.3.2). Genes: pyrB (ROG8370_01240, A0A1X6YUL8)
  carbamoyl phosphate + L-aspartate = N-carbamoyl-L-aspartate + phosphate + H(+) [RHEA:20013]
Step 3 of 3: dihydroorotase (EC 3.5.2.3). Genes: pyrC_2 (ROG8370_02491, A0A1X6ZLQ7)
  (S)-dihydroorotate + H2O = N-carbamoyl-L-aspartate + H(+) [RHEA:24296]

Sub-pathway: orotate from (S)-dihydroorotate (quinone route)
Step 1 of 1: dihydroorotate dehydrogenase (quinone) (EC 1.3.5.2). Genes: pyrD (ROG8370_00934, A0A1X6YMH1)
  (S)-dihydroorotate + a quinone = orotate + a quinol [RHEA:30187]

Sub-pathway: UMP from orotate
Step 1 of 2: orotate phosphoribosyltransferase (EC 2.4.2.10). Genes: pyrE (ROG8370_02490, A0A1X6ZM39)
  orotidine 5'-phosphate + diphosphate = orotate + 5-phospho-alpha-D-ribose 1-diphosphate [RHEA:10380]
Step 2 of 2: orotidine-5'-phosphate decarboxylase (EC 4.1.1.23). Genes: pyrF (ROG8370_00920, A0A1X6YMZ1)
  orotidine 5'-phosphate + H(+) = UMP + CO2 [RHEA:11596]
